Glycogen metabolism in Anopheles sinensis

Class: Glycan biosynthesis. Proteins placed by automatic annotation (unreviewed entries).

Other members. Genes: ASIC009671 (A0A084VV37), ASIC010000 (A0A084VWH0)
